A KEGG organism pathway
Organism: Otolemur garnettii (small-eared galago) (Eukaryotes > Animals > Mammals > Primates)
Projected from a reference pathway through KEGG orthologs, so not all of it need apply to this organism.

Interactions and regulation (reference wiring, genes placed by orthology)
  Key: -> activation, -| inhibition, => induced expression, =| repressed expression, --- binding, -+- dissociation, ..> indirect effect, -/- lost interaction, ... state change.
  TGFBR1/TGFBR2 phosphorylates SMAD2/SMAD3
  the complex of SH3KBP1 + SH3GL2 group (SH3GL2, SH3GL3, SH3GL1, SH3GLB1, SH3GLB2) + CBL/CBLB/CBLC --- EGFR group (EGFR, PDGFRA, FGFR2, FGFR3, FGFR4, IGF1R)
  the complex of EPN1/EPN3/EPN2 + EPS15L1/EPS15 --- EGFR group
  the complex of CLTA group (CLTA, CLTB, CLTCL1, CLTC) + AP2A1 group (AP2A1, AP2A2, AP2B1, AP2M1, AP2S1) --- EHD2
  CBL group (CBL, CBLB, CBLC, NEDD4, NEDD4L, TRAF6, RNF41, SMURF1, WWP1, 100947328 [MDM2], 100953808 [MDM2], 100961605 [MDM2], 111727809 [MDM2], 100941546 [SMURF]) ubiquitinates EGFR group
  the complex of LDLRAP1 + DAB2 --- LDLR
  The complex of GRK7 group (GRK7, GRK1, GRK2, GRK3, GRK4, GRK6, GRK5) + ARRB1/ARRB2 phosphorylates CCR5 group (CCR5, CXCR1, CXCR4, 100945016 [CXCR2], 100954261 [CXCR2], 100954571 [CXCR2])
  RHOA --- IL2RA/IL2RB/IL2RG
  SRC phosphorylates CAV1/CAV2/CAV3
  EHD3 --- RBSN
  RBSN --- RAB4A; EHD1
  RAB4A --- RUFY1/RUFY2
  EHD1 --- RAB11FIP5/RAB11FIP2/RAB11FIP1
  RAB11FIP5/RAB11FIP2/RAB11FIP1 --- RAB11A/RAB11B
  VPS45 --- RBSN
  CHMP5 --- VPS4B/VPS4A/100953004 [VPS4]
  VPS4B/VPS4A/100953004 [VPS4] --- VTA1
  CHMP7 --- CHMP4B/CHMP4A/CHMP4C
  CHMP4B/CHMP4A/CHMP4C --- PDCD6IP
  CHMP1A/CHMP1B --- the complex of VPS4B/VPS4A/100953004 [VPS4] + VTA1; CHMP2A/CHMP2B
  HGS --- STAM/STAM2
  MVB12B/MVB12A --- PDCD6IP

Genes
  PIP5K1A (100940352): phosphatidylinositol 4-phosphate 5-kinase type-1 alpha isoform X2 [K00889; EC 2.7.1.68]
  PIP5K1C (100950519): phosphatidylinositol 4-phosphate 5-kinase type-1 gamma isoform X1 [K00889; EC 2.7.1.68]
  PIP5K1B (100957895): phosphatidylinositol 4-phosphate 5-kinase type-1 beta [K00889; EC 2.7.1.68]
  100960689: phosphatidylinositol 4-phosphate 5-kinase type-1 alpha-like [K00889; EC 2.7.1.68]
  GRK7 (100947659): rhodopsin kinase [K00909; EC 2.7.11.14]
  GRK1 (100967035): rhodopsin kinase [K00909; EC 2.7.11.14]
  GRK2 (100943694): beta-adrenergic receptor kinase 1 [K00910; EC 2.7.11.15]
  GRK3 (100966357): beta-adrenergic receptor kinase 2 isoform X4 [K00910; EC 2.7.11.15]
  PLD2 (100957225): phospholipase D2 [K01115; EC 3.1.4.4]
  PLD1 (100959450): phospholipase D1 isoform X4 [K01115; EC 3.1.4.4]
  DNM3 (100947542): dynamin-3 [K01528; EC 3.6.5.5]
  DNM1 (100959829): dynamin-1 isoform X4 [K01528; EC 3.6.5.5]
  HRAS (100951644): GTPase HRas isoform X1 [K02833]
  TRAF6 (100945817): TNF receptor-associated factor 6 [K03175; EC 2.3.2.27]
  HSPA1L (100945147): heat shock 70 kDa protein 1-like [K03283]
  100945458: heat shock 70 kDa protein 1 [K03283]
  100946722: heat shock 70 kDa protein 1 [K03283]
  HSPA8 (100956095): heat shock cognate 71 kDa protein [K03283]
  HSPA6 (100959513): LOW QUALITY PROTEIN: heat shock 70 kDa protein 6 [K03283]
  CXCR1 (100944056): C-X-C chemokine receptor type 1 [K04175]
  CCR5 (100953162): C-C chemokine receptor type 5 [K04180]
  CXCR4 (100945275): C-X-C chemokine receptor type 4 [K04189]
  PARD3 (100949549): partitioning defective 3 homolog isoform X2 [K04237]
  EGFR (100950302): epidermal growth factor receptor isoform X1 [K04361; EC 2.7.10.1]
  PDGFRA (100961338): platelet-derived growth factor receptor alpha [K04363; EC 2.7.10.1]
  TGFBR2 (100960821): TGF-beta receptor type-2 isoform X2 [K04388; EC 2.7.11.30]
  100947706: cell division control protein 42 homolog [K04393]
  CDC42 (100950992): cell division control protein 42 homolog [K04393]
  ARRB1 (100946246): beta-arrestin-1 [K04439]
  ARRB2 (100954933): beta-arrestin-2 isoform X1 [K04439]
  SMAD2 (100960336): mothers against decapentaplegic homolog 2 [K04500]
  RHOA (100954771): transforming protein RhoA [K04513]
  CLTA (100940562): clathrin light chain A isoform X1 [K04644]
  CLTB (100962927): clathrin light chain B [K04645]
  CLTCL1 (100943195): LOW QUALITY PROTEIN: clathrin heavy chain 2 [K04646]
  CLTC (100943899): clathrin heavy chain 1 [K04646]
  TGFBR1 (100953115): TGF-beta receptor type-1 isoform X1 [K04674; EC 2.7.11.30]
  100941546: E3 ubiquitin-protein ligase SMURF2 [K04678; EC 2.3.2.26]
  SMURF1 (100955068): E3 ubiquitin-protein ligase SMURF1 isoform X1 [K04678; EC 2.3.2.26]
  ZFYVE9 (100945521): zinc finger FYVE domain-containing protein 9 isoform X1 [K04679]
  ZFYVE16 (100949427): zinc finger FYVE domain-containing protein 16 isoform X1 [K04679]
  STAM (100949548): signal transducing adapter molecule 1 [K04705]
  STAM2 (100957631): signal transducing adapter molecule 2 [K04705]
  CBL (100958294): E3 ubiquitin-protein ligase CBL [K04707; EC 2.3.2.27]
  100945016: C-X-C chemokine receptor type 2-like [K05050]
  100954261: C-X-C chemokine receptor type 2-like [K05050]
  100954571: C-X-C chemokine receptor type 2-like [K05050]
  IL2RA (100967179): interleukin-2 receptor subunit alpha [K05068]
  IL2RB (100957798): interleukin-2 receptor subunit beta [K05069]
  IL2RG (100961176): cytokine receptor common subunit gamma [K05070]
  IGF1R (100944394): insulin-like growth factor 1 receptor isoform X1 [K05087; EC 2.7.10.1]
  FGFR2 (100952813): fibroblast growth factor receptor 2 isoform X1 [K05093; EC 2.7.10.1]
  FGFR3 (100962219): fibroblast growth factor receptor 3 [K05094; EC 2.7.10.1]
  FGFR4 (100957667): fibroblast growth factor receptor 4 isoform X4 [K05095; EC 2.7.10.1]
  WWP1 (100957479): NEDD4-like E3 ubiquitin-protein ligase WWP1 isoform X1 [K05633; EC 2.3.2.26]
  SRC (100941865): proto-oncogene tyrosine-protein kinase Src [K05704; EC 2.7.10.2]
  GIT1 (100942105): ARF GTPase-activating protein GIT1 isoform X2 [K05737]
  ARPC5L (100945228): actin-related protein 2/3 complex subunit 5-like protein [K05754]
  ARPC5 (100950493): actin-related protein 2/3 complex subunit 5 [K05754]
  ARPC3 (100950633): actin-related protein 2/3 complex subunit 3 [K05756]
  ARPC1B (100953817): actin-related protein 2/3 complex subunit 1B [K05757]
  ARPC1A (100954135): actin-related protein 2/3 complex subunit 1A [K05757]
  ARPC2 (100953949): actin-related protein 2/3 complex subunit 2 [K05758]
  PRKCI (100954111): protein kinase C iota type [K06069; EC 2.7.11.13]
  PARD6A (100945514): partitioning defective protein 6 [K06093]
  PARD6G (100946194): partitioning defective protein 6 [K06093]
  PARD6B (100953662): partitioning defective protein 6 [K06093]
  CAV1 (100948513): caveolin-1 [K06278]
  TFRC (100965409): transferrin receptor protein 1 [K06503]
  IGF2R (100950928): cation-independent mannose-6-phosphate receptor isoform X1 [K06564]
  100947328: LOW QUALITY PROTEIN: E3 ubiquitin-protein ligase Mdm2-like [K06643; EC 2.3.2.27]
  100953808: E3 ubiquitin-protein ligase Mdm2-like isoform X1 [K06643; EC 2.3.2.27]
  100961605: E3 ubiquitin-protein ligase Mdm2-like isoform X1 [K06643; EC 2.3.2.27]
  111727809: E3 ubiquitin-protein ligase Mdm2 [K06643; EC 2.3.2.27]
  100946825: LOW QUALITY PROTEIN: HLA class I histocompatibility antigen, A-36 alpha chain [K06751]
  100947452: HLA class I histocompatibility antigen, alpha chain G-like isoform X1 [K06751]
  100952177: patr class I histocompatibility antigen, A-126 alpha chain-like [K06751]
  100952503: HLA class I histocompatibility antigen, B-46 alpha chain-like [K06751]
  100952822: HLA class I histocompatibility antigen, A-11 alpha chain-like isoform X1 [K06751]
  100953138: HLA class I histocompatibility antigen, A-11 alpha chain-like [K06751]
  100954387: class I histocompatibility antigen, Gogo-OKO alpha chain-like isoform X1 [K06751]
  100956897: patr class I histocompatibility antigen, A-2 alpha chain-like [K06751]
  100957517: patr class I histocompatibility antigen, A-126 alpha chain-like isoform X1 [K06751]
  100958806: HLA class I histocompatibility antigen, B-42 alpha chain-like isoform X1 [K06751]
  100959427: HLA class I histocompatibility antigen, A-11 alpha chain-like isoform X2 [K06751]
  100961793: H-2 class I histocompatibility antigen, Q10 alpha chain-like [K06751]
  111721737: ras-related protein Rab-35-like [K07876]
  RAB4A (100955332): ras-related protein Rab-4A isoform X1 [K07879]
  RAB5A (100949283): ras-related protein Rab-5A [K07887]
  RAB5B (100967196): ras-related protein Rab-5B [K07888]
  RAB5C (100961515): ras-related protein Rab-5C [K07889]
  RAB31 (100947202): ras-related protein Rab-31 [K07891]
  RAB22A (100964350): ras-related protein Rab-22A [K07891]
  RAB7A (100955889): ras-related protein Rab-7a [K07897; EC 3.6.5.2]
  RAB8A (100954526): ras-related protein Rab-8A [K07901]
  RAB10 (100946189): ras-related protein Rab-10 [K07903]
  RAB11A (100958340): ras-related protein Rab-11A [K07904]
  RAB11B (100941990): ras-related protein Rab-11B [K07905]
  100953429: ADP-ribosylation factor 2-like [K07937]
  ARF1 (100958043): ADP-ribosylation factor 1 [K07937]
  ARF3 (100943252): ADP-ribosylation factor 3 [K07938]
  ARF4 (100964751): ADP-ribosylation factor 4 [K07939]
  ARF5 (100962983): ADP-ribosylation factor 5 [K07940]
  ARF6 (100943883): ADP-ribosylation factor 6 [K07941]
  GRK4 (100946468): G protein-coupled receptor kinase 4 isoform X1 [K08291; EC 2.7.11.16]
  GRK6 (100954169): G protein-coupled receptor kinase 6 isoform X3 [K08291; EC 2.7.11.16]
  GRK5 (100956889): G protein-coupled receptor kinase 5 isoform X1 [K08291; EC 2.7.11.16]
  DNAJC6 (100954157): putative tyrosine-protein phosphatase auxilin [K09526]
  PML (100964010): protein PML isoform X1 [K10054; EC 2.3.2.-]
  CAPZA3 (100943209): F-actin-capping protein subunit alpha-3 [K10364]
  CAPZA2 (100947660): F-actin-capping protein subunit alpha-2 [K10364]
  CAPZA1 (100960292): F-actin-capping protein subunit alpha-1 [K10364]
  CAPZB (100955092): F-actin-capping protein subunit beta [K10365]
  KIF5C (100946006): kinesin heavy chain isoform X1 [K10396; EC 5.6.1.3]
  KIF5A (100946935): kinesin heavy chain [K10396; EC 5.6.1.3]
  KIF5B (100957718): kinesin-1 heavy chain [K10396; EC 5.6.1.3]
  NEDD4 (100946994): E3 ubiquitin-protein ligase NEDD4 [K10591; EC 2.3.2.26]
  SH3GL2 (100951302): endophilin-A1 [K11247]
  SH3GL3 (100955725): endophilin-A3 isoform X1 [K11247]
  SH3GL1 (100958482): endophilin-A2 isoform X2 [K11247]
  SH3GLB1 (100959818): endophilin-B1 isoform X1 [K11248]
  AP2A1 (100945537): AP-2 complex subunit alpha-1 isoform X1 [K11824]
  AP2A2 (100947541): AP-2 complex subunit alpha-2 isoform X1 [K11824]
  AP2B1 (100944322): AP-2 complex subunit beta [K11825]
  AP2M1 (100941950): AP-2 complex subunit mu [K11826]
  AP2S1 (100943072): AP-2 complex subunit sigma [K11827]
  100966321: ubiquitin carboxyl-terminal hydrolase 8 isoform X1 [K11839; EC 3.4.19.12]
  STAMBP (100947050): STAM-binding protein [K11866; EC 3.4.19.12]
  RNF41 (100941453): E3 ubiquitin-protein ligase NRDP1 [K11981; EC 2.3.2.27]
  HGS (100966653): hepatocyte growth factor-regulated tyrosine kinase substrate [K12182]
  TSG101 (100945081): tumor susceptibility gene 101 protein isoform X1 [K12183]
  VPS28 (100951419): vacuolar protein sorting-associated protein 28 homolog isoform X1 [K12184]
  VPS37D (100944851): vacuolar protein sorting-associated protein 37D isoform X2 [K12185]
  VPS37C (100957815): vacuolar protein sorting-associated protein 37C isoform X2 [K12185]
  VPS37A (100962706): vacuolar protein sorting-associated protein 37A [K12185]
  VPS37B (100964702): vacuolar protein sorting-associated protein 37B [K12185]
  MVB12B (100948889): multivesicular body subunit 12B [K12186]
  MVB12A (100952855): multivesicular body subunit 12A [K12186]
  SNF8 (100945439): vacuolar-sorting protein SNF8 [K12188]
  VPS25 (100952700): vacuolar protein-sorting-associated protein 25 [K12189]
  VPS36 (100946589): vacuolar protein-sorting-associated protein 36 [K12190]
  CHMP2A (100943035): charged multivesicular body protein 2a [K12191]
  CHMP2B (100960120): charged multivesicular body protein 2b [K12192]
  105886935: charged multivesicular body protein 3-like isoform X1 [K12193]
  CHMP4B (100955954): charged multivesicular body protein 4b [K12194]
  CHMP4A (105886329): charged multivesicular body protein 4a [K12194]
  CHMP6 (100955302): charged multivesicular body protein 6 [K12195]
  VPS4B (100947446): vacuolar protein sorting-associated protein 4B [K12196]
  100953004: vacuolar protein sorting-associated protein 4B-like [K12196]
  VPS4A (100954094): vacuolar protein sorting-associated protein 4A isoform X1 [K12196]
  CHMP1A (100943715): charged multivesicular body protein 1a isoform X2 [K12197]
  CHMP1B (100965994): charged multivesicular body protein 1b [K12197]
  CHMP5 (100961794): charged multivesicular body protein 5 [K12198]
  VTA1 (100963414): vacuolar protein sorting-associated protein VTA1 homolog isoform X1 [K12199]
  PDCD6IP (100942233): programmed cell death 6-interacting protein [K12200]
  EHD2 (100948564): EH domain-containing protein 2 [K12469]
  SH3KBP1 (100960167): SH3 domain-containing kinase-binding protein 1 isoform X2 [K12470]
  EPN1 (100954274): epsin-1 isoform X1 [K12471]
  EPN3 (100954900): epsin-3 isoform X2 [K12471]
  EPN2 (100962571): epsin-2 isoform X1 [K12471]
  EPS15L1 (100946326): epidermal growth factor receptor substrate 15-like 1 isoform X1 [K12472]
  EPS15 (100954977): epidermal growth factor receptor substrate 15 [K12472]
  LDLR (100961250): low-density lipoprotein receptor isoform X2 [K12473]
  LDLRAP1 (100964934): low density lipoprotein receptor adapter protein 1 [K12474]
  DAB2 (100963311): disabled homolog 2 [K12475]
  EHD3 (100965493): EH domain-containing protein 3 isoform X1 [K12476]
  EHD4 (100963202): EH domain-containing protein 4 [K12477]
  EEA1 (100944463): early endosome antigen 1 [K12478]
  VPS45 (100956024): vacuolar protein sorting-associated protein 45 [K12479]
  RABEP1 (100964884): rab GTPase-binding effector protein 1 [K12480]
  RBSN (100963006): rabenosyn-5 [K12481]
  RUFY1 (100953395): RUN and FYVE domain-containing protein 1 [K12482]
  RUFY2 (100964516): RUN and FYVE domain-containing protein 2 isoform X3 [K12482]
  EHD1 (100945188): EH domain-containing protein 1 [K12483]
  RAB11FIP5 (100951682): rab11 family-interacting protein 5 [K12484]
  RAB11FIP2 (100959523): rab11 family-interacting protein 2 [K12484]
  RAB11FIP1 (100965425): rab11 family-interacting protein 1 isoform X1 [K12484]
  RAB11FIP4 (100948647): rab11 family-interacting protein 4 isoform X1 [K12485]
  RAB11FIP3 (100964464): rab11 family-interacting protein 3 isoform X2 [K12485]
  SMAP2 (100941294): stromal membrane-associated protein 2 isoform X1 [K12486]
  SMAP1 (100943011): stromal membrane-associated protein 1 [K12486]
  GIT2 (100963302): ARF GTPase-activating protein GIT2 isoform X1 [K12487]
  ASAP2 (100943535): arf-GAP with SH3 domain, ANK repeat and PH domain-containing protein 2 [K12488]
  ASAP3 (100948473): arf-GAP with SH3 domain, ANK repeat and PH domain-containing protein 3 [K12488]
  ASAP1 (100952348): arf-GAP with SH3 domain, ANK repeat and PH domain-containing protein 1 [K12488]
  ACAP2 (100944735): arf-GAP with coiled-coil, ANK repeat and PH domain-containing protein 2 isoform X2 [K12489]
  ACAP1 (100958909): arf-GAP with coiled-coil, ANK repeat and PH domain-containing protein 1 isoform X3 [K12489]
  ACAP3 (100959762): arf-GAP with coiled-coil, ANK repeat and PH domain-containing protein 3 isoform X5 [K12489]
  ARAP3 (100942649): arf-GAP with Rho-GAP domain, ANK repeat and PH domain-containing protein 3 [K12490]
  AGAP1 (100948134): arf-GAP with GTPase, ANK repeat and PH domain-containing protein 1 [K12491]
  AGAP3 (100953680): arf-GAP with GTPase, ANK repeat and PH domain-containing protein 3 isoform X1 [K12491]
  ARFGAP1 (100949228): ADP-ribosylation factor GTPase-activating protein 1 [K12492]
  ARFGAP3 (100951093): ADP-ribosylation factor GTPase-activating protein 3 isoform X1 [K12493]
  ARFGAP2 (100960815): ADP-ribosylation factor GTPase-activating protein 2 isoform X2 [K12493]
  PSD4 (100943597): PH and SEC7 domain-containing protein 4 isoform X1 [K12494]
  PSD3 (100949474): PH and SEC7 domain-containing protein 3 isoform X1 [K12494]
  PSD2 (100956742): PH and SEC7 domain-containing protein 2 [K12494]
  PSD (100962462): PH and SEC7 domain-containing protein 1 [K12494]
  IQSEC3 (100941483): IQ motif and SEC7 domain-containing protein 3 isoform X1 [K12495]
  IQSEC2 (100941541): IQ motif and SEC7 domain-containing protein 2 isoform X1 [K12495]
  IQSEC1 (100951898): IQ motif and SEC7 domain-containing protein 1 [K12495]
  BIN1 (100956549): myc box-dependent-interacting protein 1 isoform X1 [K12562]
  AMPH (100962191): amphiphysin [K12562]
  CAV2 (100961631): caveolin-2 isoform X1 [K12958]
  CAV3 (100960553): caveolin-3 [K12959]
  NEDD4L (100952819): E3 ubiquitin-protein ligase NEDD4-like [K13305; EC 2.3.2.26]
  100944015: folate receptor alpha [K13649]
  100951286: folate receptor beta [K13649]
  FOLR3 (100951599): LOW QUALITY PROTEIN: folate receptor gamma [K13649]
  PIP5KL1 (100956448): phosphatidylinositol 4-phosphate 5-kinase-like protein 1 [K13712; EC 2.7.1.68]
  CHMP7 (100966153): charged multivesicular body protein 7 isoform X1 [K15053]
  ACTR2 (100946192): actin-related protein 2 [K17260]
  AGAP2 (100959337): arf-GAP with GTPase, ANK repeat and PH domain-containing protein 2 isoform X1 [K17848]
  SNX1 (100946799): sorting nexin-1 isoform X1 [K17917]
  SNX2 (100962626): sorting nexin-2 [K17917]
  SNX12 (100950885): sorting nexin-12 [K17918]
  SNX3 (100953500): sorting nexin-3 [K17918]
  SNX4 (100967003): sorting nexin-4 [K17919]
  SNX5 (100942778): sorting nexin-5 isoform X1 [K17920]
  SNX6 (100950925): sorting nexin-6 isoform X1 [K17920]
  SNX32 (100960627): sorting nexin-32 [K17920]
  ARAP1 (100941284): arf-GAP with Rho-GAP domain, ANK repeat and PH domain-containing protein 1 isoform X2 [K18439]
  ARAP2 (100954783): LOW QUALITY PROTEIN: arf-GAP with Rho-GAP domain, ANK repeat and PH domain-containing protein 2 [K18440]
  CYTH1 (100947012): cytohesin-1 isoform X1 [K18441]
  CYTH4 (100953937): cytohesin-4 [K18441]
  CYTH3 (100958424): cytohesin-3 [K18441]
  CYTH2 (100962331): cytohesin-2 [K18441]
  ARFGEF2 (100945349): brefeldin A-inhibited guanine nucleotide-exchange protein 2 [K18442]
  ARFGEF1 (100966172): brefeldin A-inhibited guanine nucleotide-exchange protein 1 isoform X1 [K18442]
  GBF1 (100959211): Golgi-specific brefeldin A-resistance guanine nucleotide exchange factor 1 [K18443]
  WASHC1 (100952514): WASH complex subunit 1 [K18461]
  WASHC2C (100953752): WASH complex subunit 2C [K18462]
  WASHC3 (100952355): WASH complex subunit 3 isoform X1 [K18463]
  WASHC5 (100955484): WASH complex subunit 5 [K18464]
  WASHC4 (100946462): WASH complex subunit 4 isoform X1 [K18465]
  VPS26A (100947517): vacuolar protein sorting-associated protein 26A [K18466]
  VPS26B (100952532): vacuolar protein sorting-associated protein 26B [K18466]
  VPS29 (100956308): vacuolar protein sorting-associated protein 29 isoform X2 [K18467]
  VPS35 (100955139): vacuolar protein sorting-associated protein 35 [K18468]
  100948324: LOW QUALITY PROTEIN: actin-related protein 3 [K18584]
  ACTR3B (100948421): actin-related protein 3B isoform X1 [K18584]
  PRKCZ (100965310): protein kinase C zeta type isoform X1 [K18952; EC 2.7.11.13]
  SPART (100950871): spartin [K19366]
  SPG21 (100951837): maspardin [K19367]
  ZFYVE27 (100957107): protrudin [K19368]
  WIPF2 (100948899): WAS/WASL-interacting protein family member 2 [K19475]
  WIPF3 (100955224): WAS/WASL-interacting protein family member 3 [K19475]
  WIPF1 (100956601): WAS/WASL-interacting protein family member 1 [K19475]
  100966796: LOW QUALITY PROTEIN: WAS/WASL-interacting protein family member 2-like [K19475]
  IST1 (100949671): vacuolar protein sorting-associated protein IST1 [K19476]
  SH3GLB2 (100943670): endophilin-B2 [K21269]
  CBLB (100942227): E3 ubiquitin-protein ligase CBL-B [K22517; EC 2.3.2.27]
  CBLC (100961149): E3 ubiquitin-protein ligase CBL-C isoform X2 [K22518; EC 2.3.2.27]
  DNM2 (100957048): dynamin-2 isoform X7 [K23484; EC 3.6.5.5]
  SMAD3 (100962223): mothers against decapentaplegic homolog 3 [K23605]
  WASL (100966250): neural Wiskott-Aldrich syndrome protein isoform X1 [K23612]
  CHMP4C (100963030): charged multivesicular body protein 4c [K24782]

Name of this pathway: Endocytosis - Otolemur garnettii (small-eared galago)
KEGG pathway oga04144
Class: Cellular Processes > Transport and catabolism

Endocytosis is a mechanism for cells to remove ligands, nutrients, and plasma membrane (PM) proteins, and lipids from the cell surface, bringing them into the cell interior. Transmembrane proteins entering through clathrin-dependent endocytosis (CDE) have sequences in their cytoplasmic domains that bind to the APs (adaptor-related protein complexes) and enable their rapid removal from the PM. In addition to APs and clathrin, there are numerous accessory proteins including dynamin. Depending on the various proteins that enter the endosome membrane, these cargoes are sorted to distinct destinations. Some cargoes, such as nutrient receptors, are recycled back to the PM. Ubiquitylated membrane proteins, such as activated growth-factor receptors, are sorted into intraluminal vesicles and eventually end up in the lysosome lumen via multivesicular endosomes (MVEs). There are distinct mechanisms of clathrin-independent endocytosis (CIE) depending upon the cargo and the cell type.
